Organism: Lactuca sativa
Source: LettuceCyc enzyme list, placed on PMN pathways by enzyme name (computationally predicted pathway/genome database)

Steps:
1. a jasmonate + L-leucine + ATP => a jasmonoyl-L-leucine + AMP + diphosphate (EC 6.3)
   enzyme: jasmonoyl-leucine synthetase, encoded by LSAT_1_V5_GN_4_34281, LSAT_1_V5_GN_7_2120, LSAT_1_V5_GN_3_39381
2. a jasmonate + L-valine + ATP => a jasmonoyl-L-valine + AMP + diphosphate (EC 6.3)
   enzyme: jasmonoyl-valine synthetase, encoded by LSAT_1_V5_GN_4_34281, LSAT_1_V5_GN_7_2120, LSAT_1_V5_GN_3_39381
3. a jasmonate + L-isoleucine + ATP => a jasmonoyl-L-isoleucine + AMP + diphosphate (EC 6.3)
   enzyme: jasmonyl-isoleucine synthetase, encoded by LSAT_1_V5_GN_4_34281, LSAT_1_V5_GN_7_2120, LSAT_1_V5_GN_3_39381
   follows step 1
4. a jasmonate + L-glutamine + ATP => a jasmonoyl-glutamine + AMP + diphosphate (EC 6.3)
   no enzyme is linked to this step in the database
   follows step 1, 2

Genes (3): LSAT_1_V5_GN_4_34281, LSAT_1_V5_GN_7_2120, LSAT_1_V5_GN_3_39381

Pathway name: jasmonoyl-amino acid conjugates biosynthesis II

Identifier: PWY-6233
Synonyms: jasmonate-amino acid conjugates biosynthesis; JA-amino acid conjugates biosynthesis; jasmonic acid-amino acid conjugates biosynthesis; jasmonoyl-amino acid biosynthesis; jasmonyl-amino acid conjugates biosynthesis
Pathway class: Jasmonate Biosynthesis
Linked pathways: a jasmonate -> jasmonic acid biosynthesis; (-)-jasmonate -> jasmonic acid biosynthesis
Evidence in the reference record: computational

Summary (from the reference record of this pathway):
Jasmonates an important class of compounds related to jasmonic acid, are found throughout the plant kingdom as well as in fungi [PMID 17513307]. These compounds may participate in a number of biological processes including resistance to herbivores and some pathogens, protection against ozone, senescence, and reproductive development (reviewed in [PMID 19025383, 17513307]). Many different jasmonate precursors and jasmonate derivatives have biological activity, including jasmonyl (JA)-amino acid conjugates. Different species may have a different array of JA-amino acid conjugates, and the biological activity of each compound may differ between species. For example, jasmonyl-isoleucine (JA-Ile) has been shown to have biological activity in a number of different plants, including Arabidopsis thaliana [PMID 15258265, 18247047], Nicotiana attenuata[PMID 17273867, 17085687], Achyranthes bidentata [PMID 18812165], barley [PMID 9315685], tomato [PMID 18458331], rice [PMID 9013895] and others. In Arabidopsis thaliana, JA-Ile promotes the interaction between COI1 (an F-box) protein and the JAZ1 repressor protein. In this manner, JA-Ile is believed to help destabilize the JAZ1 repressor and thereby promote JA-responsive transcription [PMID 17637677]. COI1 and JAZ homologs have been found in other plants, such as tomato, where they also bind in a JA-Ile-dependent manner, [PMID 18458331], indicating that JA-Ile might have a similar function in other plant species. Additional studies in Arabidopsis thaliana suggest that the specific isomeric forms of the same jasmonate can have very different biological effects [PMID 19349968]. Interestingly, in Polygonum longisetum, a weed commonly found in Japan, a treatment of 100 uM JA-Ile fails to stimulate the normal JA-responsive emissions of volatile sesquiterpenes indicating that even JA-Ile may not be similarly effective in all plants. Other differences in biological activity have been observed across species for many other conjugates including JA-ACC, JA-leucine, and JA-valine. In N.attenuata, jasmonate signaling is an important part of the response to herbivory [PMID 17513307]. The level of JA as well as JA-Ile, JA-Leu, JA-Val, and JA-Gln all rise in response to wounding and treatment with oral secretions from the herbivorous tobacco hornworm. On the other hand, JA-Trp, JA-Met, and JA-ACC have not been detected in this species [PMID 17513307]. JA-Ile is involved in herbivore resistance [PMID 17085687], but JA-Val and JA-Leu do not appear to stimulate herbivore defense responses [PMID 18065562]. It is unclear whether these are storage forms of JA or catabolic intermediates. Another important phytohormone, indole-3-acetic acid (IAA), can be conjugated with several amino acids, as shown in the indole-3-acetate inactivation VIII pathway for Arabidopsis thaliana. Some of these compounds, such as IAA-aspartate are targeted for further breakdown ([PMID 9733548], (see indole-3-acetate inactivation IV), while others, such as, IAA-alanine may serve as storage forms. A family of amido hydrolases can release free, active IAA from some of these "storage" IAA conjugates [PMID 7792259, 10072397]. But, to date, no JA-amido hydrolases (that can release free JA from the amino acid conjugates) have been identified in plants. However, this enzymatic activity has been detected in the fungus, Botryodiplodia theobromae [PMID 9141491]. Further work will be required to determine the metabolic and functional fate of the "inactive" JA-amino acid conjugates identified in N. attenuata. Reduced levels of JAR4 and JAR6 transcripts lead to lower levels of JA-Ile, JA-Leu, and JA-Val, suggesting that the in vivo synthesis of these compounds requires these enzymes. JA-Gln levels are not affected in these mutants, indicating that at least one other enzyme capable of generating jasmonyl-amino acid conjugates exists in this species [PMID 17273867, 17085687].
